Organism: Nothobranchius furzeri. Proteins placed by automatic annotation (unreviewed entries).

Sub-pathway: CTP from UDP
Step 2 of 2: CTP synthase (glutamine hydrolyzing) (EC 6.3.4.2). Genes: CTPS1 (A0A8C6P3D6)
  UTP + L-glutamine + ATP + H2O = CTP + L-glutamate + ADP + phosphate + 2 H(+) [RHEA:26426]

Pathway: CTP biosynthesis via de novo pathway (pyrimidine metabolism) in Nothobranchius furzeri.
